Glyoxylate and dicarboxylate metabolism - Corynebacterium confusum
KEGG pathway ccou00630
Organism: Corynebacterium confusum (Prokaryotes > Bacteria > Actinomycetota > Corynebacterium)
Projected from a reference pathway through KEGG orthologs, so not all of it need apply to this organism.
Class: Metabolism > Carbohydrate metabolism

## Glyoxylate cycle (module M00012, partly present)
(1) Acetyl-CoA + Oxaloacetate <=> Citrate. Citrate + CoA <=> Acetyl-CoA + H2O + Oxaloacetate (R00351, EC 2.3.3.1). Catalysed by citrate synthase: gltA2 (CCONF_03620).
(2) Citrate <=> cis-Aconitate. Citrate <=> cis-Aconitate + H2O (R01325, EC 4.2.1.3). Catalysed by aconitate hydratase: acn (CCONF_06155).
(3) cis-Aconitate <=> Isocitrate. Isocitrate <=> cis-Aconitate + H2O (R01900, EC 4.2.1.3). Catalysed by aconitate hydratase: acn.
(4) Isocitrate => Glyoxylate. Reaction R00479. No gene is listed for this step.
(5) Acetyl-CoA + Glyoxylate => (S)-Malate. Reaction R00472 or R00473 then R10612. No gene is listed for this step.
(6) (S)-Malate <=> Oxaloacetate. (S)-Malate + NAD+ <=> Oxaloacetate + NADH + H+ (R00342, EC 1.1.1.37). Catalysed by malate dehydrogenase: mdh (CCONF_09010).

## Further reactions
- Propanoyl-CoA => (S)-Methylmalonyl-CoA. ATP + Propanoyl-CoA + HCO3- <=> ADP + Orthophosphate + (S)-Methylmalonyl-CoA (R01859, EC 6.4.1.3). Catalysed by acetyl-CoA/propionyl-CoA/long-chain acyl-CoA carboxylase, biotin carboxylase, biotin carboxyl carrier protein: accA1 (CCONF_02740), accC (CCONF_02870); propionyl-CoA/long-chain acyl-CoA carboxylase carboxyl transferase subunit: accD1 (CCONF_02770), accD2 (CCONF_02775); acyl-CoA carboxylase epsilon subunit: CCONF_02765.
- Hydrogen peroxide => Oxygen. 2 Hydrogen peroxide <=> Oxygen + 2 H2O (R00009, EC 1.11.1.6). Catalysed by catalase: katA (CCONF_00985).
- Glycine => L-Serine. 5,10-Methylenetetrahydrofolate + Glycine + H2O <=> Tetrahydrofolate + L-Serine (R00945, EC 2.1.2.1). Catalysed by glycine hydroxymethyltransferase: glyA1 (CCONF_04310).
- Glycine => Ammonia. Glycine + Tetrahydrofolate + NAD+ <=> 5,10-Methylenetetrahydrofolate + Ammonia + CO2 + NADH + H+ (R01221, EC 1.4.1.27). Catalysed by glycine cleavage system P protein (glycine dehydrogenase): gcvP (CCONF_08050); dihydrolipoyl dehydrogenase: lpd (CCONF_01245); glycine cleavage system T protein (aminomethyltransferase): gcvT (CCONF_08055); glycine cleavage system H protein: gcvH (CCONF_08060).
- Formate <=> CO2. Formate + NAD+ <=> H+ + CO2 + NADH (R00519, EC 1.17.1.9). Catalysed by formate dehydrogenase major subunit: fdhA (CCONF_04485), fdnG (CCONF_04490); formate dehydrogenase iron-sulfur subunit: fdnH (CCONF_04495).
- 2-Oxoglutarate + Glyoxylate => 2-Hydroxy-3-oxoadipate. 2-Hydroxy-3-oxoadipate + CO2 <=> 2-Oxoglutarate + Glyoxylate (R00474, EC 2.2.1.5). Catalysed by multifunctional 2-oxoglutarate metabolism enzyme: odhA (CCONF_04715).
- L-Glutamate => L-Glutamine. ATP + L-Glutamate + Ammonia <=> ADP + Orthophosphate + L-Glutamine (R00253, EC 6.3.1.2). Catalysed by glutamine synthetase: glnA1 (CCONF_08085), glnA2 (CCONF_08160), glnA3 (CCONF_08380), glnA4 (CCONF_08535).
- D-Glycerate => 2-Phospho-D-glycerate. D-Glycerate + ATP <=> 2-Phospho-D-glycerate + ADP (R08572, EC 2.7.1.165). Catalysed by glycerate 2-kinase: garK (CCONF_07555).
- N-Formylderivatives => Formate. Formamide + H2O <=> Formate + Ammonia (R00524, EC 3.5.1.49). Catalysed by formamidase: amiF (CCONF_05190).

## Modules complete in this genome
- Glycine cleavage system (M00621)
